Organism: Panicum hallii
Source: MapMan bin assignment (PLAZA 5.0)

Genes assigned to this bin (2):
- Pahal.4G303200
- Pahal.1G432700

MapMan bin: Protein biosynthesis > ribosome biogenesis > large ribosomal subunit (LSU) > LSU proteome > component RPL39
Identifier: 17.1.2.1.42
Parent bin: Protein biosynthesis > ribosome biogenesis > large ribosomal subunit (LSU) > LSU proteome
